Organism: Paracoccus salipaludis. Proteins placed by automatic annotation (unreviewed entries).

Member: tRNA-guanosine(34) preQ1 transglycosylase (EC 2.4.2.29). Genes: tgt (CK240_06040, A0A2A2GLF5)
  7-aminomethyl-7-carbaguanine + guanosine(34) in tRNA = 7-aminomethyl-7-carbaguanosine(34) in tRNA + guanine [RHEA:24104]
Member: S-adenosylmethionine:tRNA ribosyltransferase-isomerase (EC 2.4.99.17). Genes: queA (CK240_02850, A0A2A2GMK5)
  7-aminomethyl-7-carbaguanosine(34) in tRNA + S-adenosyl-L-methionine = epoxyqueuosine(34) in tRNA + adenine + L-methionine + 2 H(+) [RHEA:32155]

Pathway: tRNA-queuosine biosynthesis (trna modification) in Paracoccus salipaludis.
